N(7)-methylguanine-tRNA biosynthesis in Hymenobacter wooponensis

Class: tRNA modification. Proteins placed by automatic annotation (unreviewed entries).

Member: tRNA (guanine(46)-N(7))-methyltransferase (EC 2.1.1.33). Genes: trmB (EU557_10970, A0A4Z0MM83)
  guanosine(46) in tRNA + S-adenosyl-L-methionine = N(7)-methylguanosine(46) in tRNA + S-adenosyl-L-homocysteine [RHEA:42708]
